Carbohydrate metabolism > nucleotide sugar biosynthesis > UDP-D-glucuronic acid biosynthesis > UDP-D-glucose 6-dehydrogenase
Oryza sativa ssp. japonica, MapMan bin assignment (PLAZA 5.0)

Identifier: 3.13.3.1
Parent bin: Carbohydrate metabolism > nucleotide sugar biosynthesis > UDP-D-glucuronic acid biosynthesis

Genes assigned to this bin (5):
LOC4333156 LOC4333410 LOC4334169 LOC4352146 LOC4352147
